# Mycolic acid biosynthesis - Nocardioides lacus
KEGG pathway nlb00074
Organism: Nocardioides lacus (Prokaryotes > Bacteria > Actinomycetota > Nocardioides)
Genes are placed on KEGG's reference pathway by orthology. The organism may not use every step.
Only part of this genome's gene assignments is listed here.
Class: Metabolism > Lipid metabolism

## Reactions
* Long-chain trans-2-enoyl-[acyl-carrier protein] => Long-chain acyl-[acyl-carrier protein]. Long-chain acyl-[acyl-carrier protein] + NAD+ <=> Long-chain trans-2-enoyl-[acyl-carrier protein] + NADH + H+ (R13261, EC 1.3.1.118). Catalysed by meromycolic acid enoyl-[acyl-carrier protein] reductase: fabI (P5P86_12925).
* Very-long-chain trans-2-enoyl-[acyl-carrier protein] => Very-long-chain acyl-[acyl-carrier protein]. Very-long-chain acyl-[acyl-carrier protein] + NAD+ <=> Very-long-chain trans-2-enoyl-[acyl-carrier protein] + NADH + H+ (R13265, EC 1.3.1.118). Catalysed by meromycolic acid enoyl-[acyl-carrier protein] reductase: fabI.
* Ultra-long-chain mono-unsaturated trans-2-enoyl-[acyl-carrier protein] => Ultra-long-chain mono-unsaturated acyl-[acyl-carrier protein]. Ultra-long-chain mono-unsaturated acyl-[acyl-carrier protein] + NAD+ <=> Ultra-long-chain mono-unsaturated trans-2-enoyl-[acyl-carrier protein] + NADH + H+ (R13269, EC 1.3.1.118). Catalysed by meromycolic acid enoyl-[acyl-carrier protein] reductase: fabI.
* Ultra-long-chain di-unsaturated trans-2-enoyl-[acyl-carrier protein] => Ultra-long-chain di-unsaturated acyl-[acyl-carrier protein]. Ultra-long-chain di-unsaturated acyl-[acyl-carrier protein] + NAD+ <=> Ultra-long-chain di-unsaturated trans-2-enoyl-[acyl-carrier protein] + NADH + H+ (R13273, EC 1.3.1.118). Catalysed by meromycolic acid enoyl-[acyl-carrier protein] reductase: fabI.
